L-leucine degradation in Emiliania huxleyi CCMP1516

Class: Amino-acid degradation. Proteins placed by automatic annotation (unreviewed entries).

Sub-pathway: (S)-3-hydroxy-3-methylglutaryl-CoA from 3-isovaleryl-CoA
Step 2 of 3: methylcrotonoyl-CoA carboxylase (EC 6.4.1.4). Genes: EMIHUDRAFT_450910 (A0A0D3KCI8)
  3-methylbut-2-enoyl-CoA + hydrogencarbonate + ATP = 3-methyl-(2E)-glutaconyl-CoA + ADP + phosphate + H(+) [RHEA:13589]
